Pyrimidine biosynthesis in Alloalcanivorax dieselolei B5

Genome GCF_000300005.1 (Gammaproteobacteria); 10 of 10 orthologous groups present.

- PyrB, Asparta (COG0540; Hte carbamoyltransferase, catalytic subunit): B5T_RS00380 (WP_041716604.1, 339 aa)
- PyrC, Dihydroorotase (COG0418; EC 3.5.2.3): B5T_RS14935 (WP_014995359.1, 345 aa)
- AllB, Dihydroorotase (COG0044; EC 3.5.2.3): B5T_RS00385 (WP_014992447.1, 427 aa), B5T_RS16465 (WP_014995660.1, 490 aa)
- PyrD, Dihydroorotate dehydrogenase (COG0167; EC 1.3.5.2): B5T_RS08885 (WP_014994158.1, 335 aa)
- PyrE, Orotate phosphoribosyltransferase (COG0461; EC 2.4.2.10): B5T_RS00905 (WP_041717208.1, 223 aa)
- PyrF, Orotidine-5'-phosphate decarboxylase (COG0284; EC 4.1.1.23): B5T_RS14670 (WP_014995304.1, 231 aa)
- Adk, Adenylate kinase (COG0563; EC 2.7.4.3): B5T_RS07625 (WP_014993911.1, 218 aa)
- PyrH, Uridylate kinase (COG0528; EC 2.7.4.22): B5T_RS09450 (WP_031228191.1, 260 aa)
- Ndk, Nucleoside diphosphate kinase (COG0105; EC 2.7.4.6): B5T_RS05860 (WP_014993554.1, 143 aa)
- PyrG, CTP synthase (UTP-ammonia lyase) (COG0504; EC 6.3.4.2): B5T_RS09530 (WP_014994287.1, 541 aa)
